Exchange and demand reactions in Mycobacterium sinense E1572
Subsystem of EMBL GEMs Mycobacterium sinense E1572, a genome-scale metabolic model of Mycobacterium sinense E1572. It holds 106 reactions.

Boundary reactions, extracellular space, both ways: D-Glucose; H2O; H+; 2-Phosphoglycolate; 3 Hydroxyphenylacetic acid; L-alanine-D-glutamate-meso-2,6-diaminoheptanedioate; Chloride; L-alanine-D-glutamate-meso-2,6-diaminoheptanedioate-D-alanine; Acetoacetate; Acetaldehyde; Choline; N-Acetylneuraminate; Phosphate; R Acetoin; Acetyl-cystine-bimane; Ammonium; Acetamide; D-Alanyl-D-alanine; L-Asparagine; D-Alanine; L-Glutamine; L-Threonine; L-Arginine; Maltose; Maltotriose; N-Acetyl-D-glucosamine(anhydrous)N-Acetylmuramic acid; Fe3+; L-Lysine; Ornithine; Potassium; L-Proline; Bimane; Butanesulfonate; Butyrate (n-C4:0); Calcium; 1,5-Diaminopentane; Choline sulfate; Magnesium; Mn2+; Co2+; Zinc; Succinate; CO2; L-Carnitine; Crotonobetaine; Cu2+; Cyanate; O2; Cytidine; Diacetyl; Decanoate (n-C10:0); Dodecanoate (n-C12:0); D-Lactate; D-Galacturonate; Octadecenoate (n-C18:1); Fe2+; Enterochelin; Folate; Fumarate; Glycerophosphoglycerol; D-Galactose; D-Galactarate; D-Gluconate; D-Glucuronate; Glycerol 3-phosphate; D-Glyceraldehyde; Glycine betaine; Glycerol; Hydrogen sulfide; 3-hydroxycinnamic acid; Protoheme; Hexanesulfonate; L-Histidine; 4-Hydroxyphenylacetate; 3-(3-hydroxy-phenyl)propionate; Taurine; Lactose; L-Lactate; Maltoheptaose; Undecaprenyl-diphospho-N-acetylmuramoyl-(N-acetylglucosamine)-L-ala-D-glu-meso-2,6-diaminopimeloyl-D-ala-D-ala; Methanesulfonate; Nitrous oxide; Nitrite; Nitrate; Nitric oxide; Undecaprenyl diphosphate galactose-rhamnose-mannose-abequose-acetyl; Octanoate (n-C8:0); Phenylacetic acid; Phthiocerol dimycocerosate A (Mtb); Phenol phthiocerol dimycocerosate (Mtb); Pyruvate; Sulfate; Spermidine; Urea; D-Ribose; Salmochelin-S4-Fe-III; Salmochelin-S4; Shikimate; Sulfur; L-tartrate; Trehalose; Thiosulfate; Tetradecenoate (n-C14:1); D-Xylose.

Boundary reactions, cytosol, leaves the system: 4-Hydroxy-benzyl alcohol; Siroheme.